Fatty acid degradation - Cyanobacterium stanieri
KEGG pathway csn00071
Organism: Cyanobacterium stanieri (Prokaryotes > Bacteria > Cyanobacteriota > Cyanobacterium)
The steps and any description are KEGG's general ones. This genome's genes are matched to them by orthology.
Class: Metabolism > Lipid metabolism

Reactions
  Hexadecanoic acid <=> Palmitoyl-CoA. ATP + Hexadecanoic acid + CoA <=> AMP + Palmitoyl-CoA + Diphosphate (R01280, EC 6.2.1.3). Catalysed by long-chain-fatty-acid---CoA ligase: Cyast_2757.
  Primary alcohol <=> Aldehyde. Primary alcohol + NAD+ <=> Aldehyde + NADH + H+ (R00623, EC 1.1.1.1). Catalysed by S-(hydroxymethyl)glutathione dehydrogenase / alcohol dehydrogenase: Cyast_2507; acetaldehyde dehydrogenase / alcohol dehydrogenase: Cyast_0899.
  Aldehyde <=> Fatty acid. Aldehyde + NAD+ + H2O <=> Fatty acid + NADH + H+ (R00631, EC 1.2.1.3). Catalysed by aldehyde dehydrogenase (NAD+): Cyast_0458.

Modules complete in this genome
  beta-Oxidation, acyl-CoA synthesis (M00086)
